Pathway: Geraniol degradation - Streptomyces griseus
KEGG pathway sgr00281
Organism: Streptomyces griseus (Prokaryotes > Bacteria > Actinomycetota > Streptomyces)
Projected from a reference pathway through KEGG orthologs, so not all of it need apply to this organism.
Class: Metabolism > Metabolism of terpenoids and polyketides

[Reactions]
- 3-Hydroxy-3-(4-methylpent-3-en-1-yl)glutaryl-CoA => 7-Methyl-3-oxo-6-octenoyl-CoA. 3-Hydroxy-3-(4-methylpent-3-en-1-yl)glutaryl-CoA <=> 7-Methyl-3-oxo-6-octenoyl-CoA + Acetate (R08090, EC 4.1.3.4). Catalysed by hydroxymethylglutaryl-CoA lyase: SGR_4757.
- 7-Methyl-3-oxo-6-octenoyl-CoA => 5-Methylhex-4-enoyl-CoA. 7-Methyl-3-oxo-6-octenoyl-CoA + CoA <=> 5-Methylhex-4-enoyl-CoA + Acetyl-CoA (R08091, EC 2.3.1.16). Catalysed by acetyl-CoA acyltransferase: SGR_1477.
- (2E)-5-Methylhexa-2,4-dienoyl-CoA => 3-Hydroxy-5-methylhex-4-enoyl-CoA. (2E)-5-Methylhexa-2,4-dienoyl-CoA + H2O <=> 3-Hydroxy-5-methylhex-4-enoyl-CoA (R08093, EC 4.2.1.17). Catalysed by enoyl-CoA hydratase: SGR_6832, SGR_3090, SGR_1217, SGR_5500, SGR_1219, SGR_329; 3-hydroxyacyl-CoA dehydrogenase / enoyl-CoA hydratase / 3-hydroxybutyryl-CoA epimerase: SGR_993.
- 3-Hydroxy-5-methylhex-4-enoyl-CoA => 5-Methyl-3-oxo-4-hexenoyl-CoA. 3-Hydroxy-5-methylhex-4-enoyl-CoA + NAD+ <=> 5-Methyl-3-oxo-4-hexenoyl-CoA + NADH + H+ (R08094, EC 1.1.1.35). Catalysed by 3-hydroxyacyl-CoA dehydrogenase / enoyl-CoA hydratase / 3-hydroxybutyryl-CoA epimerase: SGR_993.
- 5-Methyl-3-oxo-4-hexenoyl-CoA => 3-Methylcrotonyl-CoA. 5-Methyl-3-oxo-4-hexenoyl-CoA + CoA <=> 3-Methylcrotonyl-CoA + Acetyl-CoA (R08095, EC 2.3.1.16). Catalysed by acetyl-CoA acyltransferase: SGR_1477.

[Compounds on the reference map, across all species]
3-(4-Methylpent-3-en-1-yl)pent-2-enedioyl-CoA; Geranial; Geraniol; Geranoyl-CoA; 3-Methylcrotonyl-CoA; 3-Hydroxy-3-(4-methylpent-3-en-1-yl)glutaryl-CoA; cis-Citral; (R)-(+)-Citronellal; beta-Citronellol; Nerol; (S)-(-)-Citronellal; (-)-Citronellol; Geranic acid; Citronellate; Citronellyl-CoA; trans-Geranyl-CoA; 7-Methyl-3-oxo-6-octenoyl-CoA; (2E)-5-Methylhexa-2,4-dienoyl-CoA; 3-Hydroxy-5-methylhex-4-enoyl-CoA; 5-Methylhex-4-enoyl-CoA; 5-Methyl-3-oxo-4-hexenoyl-CoA

[Related pathways]
- Valine, leucine and isoleucine degradation
